Carbohydrate metabolism > gluconeogenesis > phosphoenolpyruvate carboxykinase
Carica papaya, MapMan bin assignment (PLAZA 5.0)

Identifier: 3.10.1
Parent bin: Carbohydrate metabolism > gluconeogenesis

Genes assigned to this bin (2):
- Cpa.g.sc129.27
- Cpa.g.sc160.2
